# Quorum sensing - Shewanella bicestrii
KEGG pathway sbj02024
Organism: Shewanella bicestrii (Prokaryotes > Bacteria > other Gammaproteobacteria > Shewanella)
Genes are placed on KEGG's reference pathway by orthology. The organism may not use every step.
Class: Cellular Processes > Cellular community - prokaryotes

## Interactions and regulation (reference wiring, genes placed by orthology)
* Key: -> activation, -| inhibition, => induced expression, =| repressed expression, --- binding, -+- dissociation, ..> indirect effect, -/- lost interaction, ... state change.
* CF168_11300 [qseC] -> CF168_11305 [qseB]; CF168_00335 [kdpE] (phosphorylation)
* CF168_11305 [qseB] => CF168_21755 [flhC]
* CF168_16130 [luxS] is linked to R-THMF (relation type not given)

## Genes
* CF168_16130: S-ribosylhomocysteine lyase [K07173; EC 4.4.1.21]
* CF168_17840: RNA-binding protein Hfq [K03666]
* CF168_13155: anthranilate synthase component I [K01657; EC 4.1.3.27]
* CF168_13160: anthranilate synthase component II [K01658; EC 4.1.3.27]
* CF168_03145: 3-deoxy-7-phosphoheptulonate synthase [K01626; EC 2.5.1.54]
* CF168_05785: 3-deoxy-7-phosphoheptulonate synthase [K01626; EC 2.5.1.54]
* CF168_12050: 3-deoxy-7-phosphoheptulonate synthase [K01626; EC 2.5.1.54]
* CF168_11300: two-component sensor histidine kinase [K07645; EC 2.7.13.3]
* CF168_11305: DNA-binding response regulator [K07666]
* CF168_21755: regulator [K02402]
* CF168_00335: DNA-binding response regulator [K07667]
* CF168_21025: hypothetical protein [K20276]
* CF168_00440: long-chain fatty acid--CoA ligase [K01897; EC 6.2.1.3]
* CF168_01695: AMP-dependent synthetase [K01897; EC 6.2.1.3]
* CF168_04600: long-chain fatty acid--CoA ligase [K01897; EC 6.2.1.3]
* CF168_09070: long-chain-fatty-acid--CoA ligase [K01897; EC 6.2.1.3]
* CF168_17735: transcriptional regulator Crp [K10914]
* ribA (CF168_07895): GTP cyclohydrolase II [K01497; EC 3.5.4.25]
* ribD (CF168_15220): riboflavin biosynthesis protein RibD [K11752; EC 3.5.4.26, 1.1.1.193]
* CF168_03530: RND transporter [K18139]
* CF168_10710: RND transporter [K18139]
* CF168_00030: membrane protein insertase YidC [K03217]
* CF168_13555: peptidase S8 [K14645; EC 3.4.21.-]
* CF168_00995: preprotein translocase subunit SecE [K03073]
* CF168_15615: preprotein translocase subunit SecG [K03075]
* CF168_01160: preprotein translocase subunit SecY [K03076]
* CF168_13590: preprotein translocase subunit YajC [K03210]
* CF168_02055: protein translocase subunit SecA [K03070; EC 7.4.2.8]
* CF168_20055: signal recognition particle-docking protein FtsY [K03110]
* CF168_00290: protein-export protein SecB [K03071]
* CF168_05760: signal recognition particle protein [K03106; EC 3.6.5.4]
* CF168_18935: adhesin
